Transport, extracellular in Chitiniphilus shinanonensis DSM 23277
Subsystem of EMBL GEMs Chitiniphilus shinanonensis DSM 23277, a genome-scale metabolic model of Chitiniphilus shinanonensis DSM 23277. It holds 25 reactions and 12 genes.
The model file names no subsystems; reactions are grouped by the subsystem or pathway that their identifiers have in BiGG, VMH, KEGG or MetaCyc, so a group may be only a fragment of its pathway.

1. Acetaldehyde reversible transport
   Acetaldehyde [extracellular space] ⇌ Acetaldehyde [cytosol]
   Genes: none (spontaneous)

2. D arabinose reversible transport
   D Arabinose [extracellular space] ⇌ D Arabinose [cytosol]

3. L-asparate transport via proton symport (3 H)
   L-Aspartate [extracellular space] + 3 H+ [extracellular space] → L-Aspartate [cytosol] + 3 H+ [cytosol]
   Genes: WP_018748021.1

4. Lysine/Cadaverine antiporter
   1,5-Diaminopentane [cytosol] + H+ [extracellular space] + L-Lysine [extracellular space] → H+ [cytosol] + L-Lysine [cytosol] + 1,5-Diaminopentane [extracellular space]

5. CO2 transporter via diffusion
   CO2 [extracellular space] ⇌ CO2 [cytosol]
   Genes: none (spontaneous)

6. Deoxyribose transport via ABC system
   ATP [cytosol] + H2O [cytosol] + Deoxyribose [extracellular space] → ADP [cytosol] + H+ [cytosol] + Phosphate [cytosol] + Deoxyribose [cytosol]
   Genes: WP_018748318.1 and WP_018748319.1 and WP_018748320.1 and WP_018748321.1

7. Formate transport via diffusion
   Formate [extracellular space] ⇌ Formate [cytosol]

8. Fumarate transport via proton symport (3 H)
   Fumarate [extracellular space] + 3 H+ [extracellular space] → Fumarate [cytosol] + 3 H+ [cytosol]
   Genes: WP_018748021.1

9. H2O transport via diffusion
   H2O [extracellular space] ⇌ H2O [cytosol]
   Genes: none (spontaneous)

10. H2St
   Hydrogen sulfide [extracellular space] ⇌ Hydrogen sulfide [cytosol]
   Genes: none (spontaneous)

11. Potassium reversible transport  via proton symport
   H+ [extracellular space] + Potassium [extracellular space] → H+ [cytosol] + Potassium [cytosol]
   Genes: WP_018746669.1 or WP_026262979.1

12. Lactose transport via proton symport
   H+ [extracellular space] + Lactose [extracellular space] ⇌ H+ [cytosol] + Lactose [cytosol]

13. Malate transport via proton symport (3 H)
   3 H+ [extracellular space] + L-Malate [extracellular space] → 3 H+ [cytosol] + L-Malate [cytosol]
   Genes: WP_018748021.1

14. Ammonia reversible transport
   Ammonium [extracellular space] ⇌ Ammonium [cytosol]
   Genes: WP_085951135.1 (can also be spontaneous)

15. NO transport (diffusion)
   Nitric oxide [extracellular space] ⇌ Nitric oxide [cytosol]

16. O2 transport  diffusion
   O2 [extracellular space] ⇌ O2 [cytosol]
   Genes: none (spontaneous)

17. Phosphate reversible transport via symport
   H+ [extracellular space] + Phosphate [extracellular space] ⇌ H+ [cytosol] + Phosphate [cytosol]
   Genes: WP_018748237.1

18. Putrescine/ornithine antiporter
   Ornithine [cytosol] + Putrescine [extracellular space] ⇌ Putrescine [cytosol] + Ornithine [extracellular space]

19. Pyridoxine transport via diffusion
   Pyridoxine [extracellular space] ⇌ Pyridoxine [cytosol]

20. L-serine via sodium symport
   Sodium [extracellular space] + L-Serine [extracellular space] → Sodium [cytosol] + L-Serine [cytosol]
   Genes: WP_018746328.1

21. Spermidine transport out via proton antiport
   Spermidine [cytosol] + H+ [extracellular space] → H+ [cytosol] + Spermidine [extracellular space]
   Genes: WP_018749223.1

22. Succintate transport via proton symport (3 H)
   3 H+ [extracellular space] + Succinate [extracellular space] → 3 H+ [cytosol] + Succinate [cytosol]
   Genes: WP_018748021.1

23. L-threonine  via sodium symport
   Sodium [extracellular space] + L-Threonine [extracellular space] → Sodium [cytosol] + L-Threonine [cytosol]
   Genes: WP_018746328.1

24. Uracil transport via facilated diffusion
   Uracil [extracellular space] ⇌ Uracil [cytosol]
   Genes: WP_018747655.1

25. Xanthosine transport in via proton symport
   H+ [extracellular space] + Xanthosine [extracellular space] ⇌ H+ [cytosol] + Xanthosine [cytosol]

Genes: WP_018748021.1, WP_018748318.1, WP_018748319.1, WP_018748320.1, WP_018748321.1, WP_018746669.1, WP_026262979.1, WP_085951135.1, WP_018748237.1, WP_018746328.1, WP_018749223.1, WP_018747655.1